Isoprenoid biosynthesis in Leptotrichia buccalis C-1013-b DSM 1135

Genome GCF_000023905.1 (Fusobacteriota); 8 of 18 orthologous groups present.

- GpsA, Glycerol-3-phosphate dehydrogenase (COG0240; EC 1.1.1.94): LEBU_RS06275 (WP_238974469.1, 343 aa)
- GldA, Glycerol dehydrogenase (COG0371; EC 1.1.1.6): LEBU_RS03640 (WP_015768978.1, 362 aa)
- PksG, 3-hydroxy-3-methylglutaryl CoA synthase (COG3425; EC 2.3.3.10): LEBU_RS04290 (WP_015769108.1, 403 aa)
- HMG1, Hydroxymethylglutaryl-CoA reductase (COG1257; EC 1.1.1.34): LEBU_RS04280 (WP_015769106.1, 430 aa)
- ERG12, Mevalonate kinase (COG1577; EC 2.7.1.36): LEBU_RS00725 (WP_012806266.1, 296 aa), LEBU_RS08260 (WP_015769885.1, 348 aa)
- MVD1, Mevalonate pyrophosphate decarboxylase (COG3407; EC 4.1.1.33): LEBU_RS00720 (WP_012806265.1, 327 aa)
- LldD, Isopentenyl-diphosphate delta-isomerase (COG1304; EC 5.3.3.2): LEBU_RS08265 (WP_015769886.1, 335 aa)
- IspA, Geranylgeranyl pyrophosphate synthase (COG0142; EC 2.5.1.10): LEBU_RS02375 (WP_012806561.1, 296 aa)
Not found in this genome: GlpA (COG0578), DAK1 (COG2376), ERG8 (COG3890), Idi (COG1443), Dxr (COG0743), IspD (COG1211), IspE (COG1947), IspF (COG0245), IspG (COG0821), IspH (COG0761)
